Pathway: D-Amino acid metabolism - Acetobacter senegalensis
KEGG pathway asz00470
Organism: Acetobacter senegalensis (Prokaryotes > Bacteria > Alphaproteobacteria > Acetobacter)
Genes are placed on KEGG's reference pathway by orthology. The organism may not use every step.
Class: Metabolism > Metabolism of other amino acids

[Reactions]
L-Alanine <=> D-Alanine (R00401, EC 5.1.1.1). Catalysed by alanine racemase: dadB (ASN_1213), dadB (ASN_2817).
D-Alanine => D-Alanyl-D-alanine. ATP + 2 D-Alanine <=> ADP + Orthophosphate + D-Alanyl-D-alanine (R01150, EC 6.3.2.4). Catalysed by D-alanine-D-alanine ligase: ddl (ASN_611).
D-Glutamine => D-Glutamate. D-Glutamine + H2O <=> D-Glutamate + Ammonia (R01579, EC 3.5.1.2). Catalysed by phosphoribosylformylglycinamidine synthase subunit PurQ / glutaminase: purQ (ASN_3647).
D-Glutamate => UDP-N-acetylmuramoyl-L-alanyl-D-glutamate. ATP + UDP-N-acetylmuramoyl-L-alanine + D-Glutamate <=> ADP + Orthophosphate + UDP-N-acetylmuramoyl-L-alanyl-D-glutamate (R02783, EC 6.3.2.9). Catalysed by UDP-N-acetylmuramoylalanine--D-glutamate ligase: murD (ASN_607).
L-Glutamate <=> D-Glutamate (R00260, EC 5.1.1.3). Catalysed by glutamate racemase: murI (ASN_3803).
D-Phenylalanine => Phenylpyruvate. D-Phenylalanine + H2O + Quinone <=> Phenylpyruvate + Ammonia + Hydroquinone (R01374, EC 1.4.5.1). Catalysed by D-amino-acid dehydrogenase: dadA (ASN_1212), dadA (ASN_1098), dadA (ASN_2816).
LL-2,6-Diaminoheptanedioate <=> meso-2,6-Diaminoheptanedioate (R02735, EC 5.1.1.7). Catalysed by diaminopimelate epimerase: dapF (ASN_1166).
meso-2,6-Diaminoheptanedioate => L-Lysine. meso-2,6-Diaminoheptanedioate <=> L-Lysine + CO2 (R00451, EC 4.1.1.20). Catalysed by diaminopimelate decarboxylase: lysA (ASN_311).
